Histidine biosynthesis in Cellulophaga algicola DSM 14237

Genome GCF_000186265.1 (Bacteroidota); 10 of 11 orthologous groups present.

- PrsA, Phosphoribosylpyrophosphate synthetase (COG0462; EC 2.7.6.1): CELAL_RS09430 (WP_013550682.1, 313 aa), CELAL_RS19375 (WP_013552591.1, 252 aa)
  D-ribose 5-phosphate + ATP = 5-phospho-alpha-D-ribose 1-diphosphate + AMP + H(+)
- HisG, ATP phosphoribosyltransferase (COG0040; EC 2.4.2.17): CELAL_RS20625 (WP_013552849.1, 285 aa)
  1-(5-phospho-beta-D-ribosyl)-ATP + diphosphate = 5-phospho-alpha-D-ribose 1-diphosphate + ATP
- HisI2, Phosphoribosyl-ATP pyrophosphohydrolase (COG0140; EC 3.6.1.31): CELAL_RS20580 (WP_262481889.1, 204 aa)
  1-(5-phospho-beta-D-ribosyl)-ATP + H2O = 1-(5-phospho-beta-D-ribosyl)-5'-AMP + diphosphate + H(+)
- HisI1, Phosphoribosyl-AMP cyclohydrolase (COG0139; EC 3.5.4.19): CELAL_RS20580 (WP_262481889.1, 204 aa)
  1-(5-phospho-beta-D-ribosyl)-5'-AMP + H2O = 1-(5-phospho-beta-D-ribosyl)-5-[(5-phospho-beta-D-ribosylamino)methylideneamino]imidazole-4-carboxamide
- HisA, Phosphoribosylformimino-5-aminoimidazole carboxamide ribonucleotide (ProFAR) isomerase (COG0106; EC 5.3.1.16): CELAL_RS20590 (WP_013552842.1, 247 aa)
  1-(5-phospho-beta-D-ribosyl)-5-[(5-phospho-beta-D-ribosylamino)methylideneamino]imidazole-4-carboxamide = 5-[(5-phospho-1-deoxy-D-ribulos-1-ylimino)methylamino]-1-(5-phospho-beta-D-ribosyl)imidazole-4-carboxamide
- HisF, Imidazole glycerol-phosphate, synthase subunit (COG0107; EC 4.3.2.10): CELAL_RS20585 (WP_013552841.1, 251 aa)
  5-[(5-phospho-1-deoxy-D-ribulos-1-ylimino)methylamino]-1-(5-phospho-beta-D-ribosyl)imidazole-4-carboxamide + L-glutamine = D-erythro-1-(imidazol-4-yl)glycerol 3-phosphate + 5-amino-1-(5-phospho-beta-D-ribosyl)imidazole-4-carboxamide + L-glutamate + H(+)
- HisH, Imidazole glycerol-phosphate synthase, glutamine amidotransferase subunit (COG0118; EC 4.3.2.10): CELAL_RS20600 (WP_013552844.1, 194 aa)
  5-[(5-phospho-1-deoxy-D-ribulos-1-ylimino)methylamino]-1-(5-phospho-beta-D-ribosyl)imidazole-4-carboxamide + L-glutamine = D-erythro-1-(imidazol-4-yl)glycerol 3-phosphate + 5-amino-1-(5-phospho-beta-D-ribosyl)imidazole-4-carboxamide + L-glutamate + H(+)
- HisB2, Imidazole glycerol-phosphate dehydratase (COG0131; EC 4.2.1.19): CELAL_RS20605 (WP_013552845.1, 377 aa)
  D-erythro-1-(imidazol-4-yl)glycerol 3-phosphate = 3-(imidazol-4-yl)-2-oxopropyl phosphate + H2O
- HisB1/GmhB, Histidinol phosphatase, HAD superfamily (COG0241; EC 3.1.3.15): CELAL_RS20605 (WP_013552845.1, 377 aa)
  L-histidinol phosphate + H2O = L-histidinol + phosphate
- HisD, Histidinol dehydrogenase (COG0141; EC 1.1.1.23): CELAL_RS20615 (WP_013552847.1, 429 aa)
  L-histidinol + 2 NAD(+) + H2O = L-histidine + 2 NADH + 3 H(+)
Not found in this genome: HIS2 (COG1387)
